# Teichoic acid biosynthesis - Candidatus Borrelia fainii
KEGG pathway bfai00552
Organism: Candidatus Borrelia fainii (Prokaryotes > Bacteria > Spirochaetota > Borrelia)
Genes are placed on KEGG's reference pathway by orthology. The organism may not use every step.
Class: Metabolism > Glycan biosynthesis and metabolism

[Reactions]
  di-trans,poly-cis-Undecaprenyl diphosphate => di-trans,poly-cis-Undecaprenyl phosphate. di-trans,poly-cis-Undecaprenyl diphosphate + H2O <=> di-trans,poly-cis-Undecaprenyl phosphate + Orthophosphate (R05627, EC 3.6.1.27). Catalysed by undecaprenyl-diphosphatase: uppP (BOFE_06010).
  UDP-D-glucose + 1,2-Diacyl-sn-glycerol => alpha-Glc-DAG. UDP-D-glucose + 1,2-Diacyl-sn-glycerol <=> UDP + alpha-Glc-DAG (R12902, EC 2.4.1.337). Catalysed by 1,2-diacylglycerol 3-alpha-glucosyltransferase: BOFE_04070.
